# Sulfur relay system - Sphingobium cloacae
KEGG pathway sclo04122
Organism: Sphingobium cloacae (Prokaryotes > Bacteria > Alphaproteobacteria > Sphingobium)
Derived from the reference map by orthology, which does not show that the pathway is active here.
Only part of this genome's gene assignments is listed here.
Class: Genetic Information Processing > Folding, sorting and degradation

Interactions and regulation (reference wiring, genes placed by orthology)
  SCLO_1006010 [iscS]/SCLO_1006020 [iscS] activates SCLO_1030000 [TST].
  SCLO_1006010 [iscS]/SCLO_1006020 [iscS] activates SCLO_1032880 [moeB].

Genes
  SCLO_1020810: tRNA-specific 2-thiouridylase mnmA [K00566; EC 2.8.1.13]
  SCLO_1030000: thiosulfate sulfurtransferase [K01011; EC 2.8.1.1, 2.8.1.2]
  SCLO_1008480: molybdopterin biosynthesis MoaE protein [K03635; EC 2.8.1.12]
  SCLO_1011370: molybdenum cofactor biosynthesis protein C [K03637; EC 4.6.1.17]
  SCLO_1009540: molybdenum cofactor biosynthesis protein B [K03638; EC 2.7.7.75]
  SCLO_1011850: molybdenum cofactor biosynthesis protein A [K03639; EC 4.1.99.22]
  SCLO_1006010: cysteine desulfurase [K04487; EC 2.8.1.7]
  SCLO_1006020: cysteine desulfurase [K04487; EC 2.8.1.7]
  SCLO_1032880: UBA/THIF-type NAD/FAD binding protein [K21029; EC 2.7.7.80]
